# Protein homeostasis > protein repair > protein-L-isoaspartate methyltransferase

Organism: Spirodela polyrhiza
Source: MapMan bin assignment (PLAZA 5.0)

Genes assigned to this bin (2):
- Spipo4G0038500
- Spipo9G0066000

Identifier: 19.5.1
Parent bin: Protein homeostasis > protein repair
